# Secondary metabolism > phenolics > flavonoid biosynthesis > flavonol glycosides > flavonol-3-O-rhamnosyltransferase

Organism: Actinidia chinensis
Source: MapMan bin assignment (PLAZA 5.0)

Genes assigned to this bin (3):
- Actinidia24565
- Actinidia09109
- Actinidia25526

Identifier: 9.2.2.7.2
Parent bin: Secondary metabolism > phenolics > flavonoid biosynthesis > flavonol glycosides
